MapMan bin: Protein biosynthesis > mRNA quality control > Exon Junction complex (EJC) > peripheral components
Species: Allium sativum
Database: MapMan bin assignment (PLAZA 5.0)
Identifier: 17.3.1.2
Parent bin: Protein biosynthesis > mRNA quality control > Exon Junction complex (EJC)
Child terms with annotated genes: Protein biosynthesis > mRNA quality control > Exon Junction complex (EJC) > peripheral components > component RNPS1 (2); Protein biosynthesis > mRNA quality control > Exon Junction complex (EJC) > peripheral components > component SRm160 (1); Protein biosynthesis > mRNA quality control > Exon Junction complex (EJC) > peripheral components > component PYM (1); Protein biosynthesis > mRNA quality control > Exon Junction complex (EJC) > peripheral components > component ACINUS (1); Protein biosynthesis > mRNA quality control > Exon Junction complex (EJC) > peripheral components > component PININ (10)

Protein biosynthesis > mRNA quality control > Exon Junction complex (EJC) > peripheral components > component RNPS1 (2):
Asa5G04507, Asa6G05019

Protein biosynthesis > mRNA quality control > Exon Junction complex (EJC) > peripheral components > component SRm160 (1):
- Asa6G04589

Protein biosynthesis > mRNA quality control > Exon Junction complex (EJC) > peripheral components > component PYM (1):
Asa2G00262

Protein biosynthesis > mRNA quality control > Exon Junction complex (EJC) > peripheral components > component ACINUS (1):
- Asa4G00663

Protein biosynthesis > mRNA quality control > Exon Junction complex (EJC) > peripheral components > component PININ (10):
- Asa6G00249
- Asa6G02224
- Asa8G00168
- Asa7G04192
- Asa4G03699
- Asa4G05517
- Asa5G02189
- Asa0G02766
- Asa6G01403
- Asa4G05140
